Pyrimidine metabolism in Dysgonomonas capnocytophagoides DSM 22835
Subsystem of EMBL GEMs Dysgonomonas capnocytophagoides DSM 22835, a genome-scale metabolic model of Dysgonomonas capnocytophagoides DSM 22835. It holds 3 reactions and 3 genes.
The model file names no subsystems; reactions are grouped by the subsystem or pathway that their identifiers have in BiGG, VMH, KEGG or MetaCyc, so a group may be only a fragment of its pathway.

1. DCMP deaminase (DCMPDA), EC 3.5.4.12
   DCMP + H+ + H2O <=> DUMP + Ammonium  (cytosol)
   Genes: AABJ51_RS06830

2. ITP:cytidine 5'-phosphotransferase (ITCY), EC 2.7.1.48
   Cytidine + ITP => CMP + H+ + IDP  (cytosol)
   Genes: udk

3. Uridine kinase (ITP:Uridine) (URIK3), EC 2.7.1.48
   ITP + Uridine => H+ + IDP + UMP  (cytosol)
   Genes: udk or AABJ51_RS12100

Genes: AABJ51_RS06830, udk, AABJ51_RS12100